Organism: Spirodela polyrhiza
Source: MapMan bin assignment (PLAZA 5.0)

Genes assigned to this bin (1):
- Spipo5G0040400

MapMan bin: Coenzyme metabolism > tetrapyrrol biosynthesis > uroporphyrinogen III formation > porphobilinogen deaminase
Identifier: 7.12.2.2
Parent bin: Coenzyme metabolism > tetrapyrrol biosynthesis > uroporphyrinogen III formation
